One subsystem of Path2Models BMID000000141759, a genome-scale metabolic model of Dictyostelium discoideum AX4: 8 reactions and 4 genes.
The model assigns no subsystems; reactions are grouped by the KEGG pathway of their KEGG reaction, so a group may be only a fragment of its pathway. Arrows are two-way because the pipeline did not curate directions.

1. L-Phenylalanine:2-oxoglutarate aminotransferase, EC 2.6.1.1, 2.6.1.24, 2.6.1.42, 2.6.1.5, 2.6.1.57, 2.6.1.58, 2.6.1.60, 2.6.1.7, 2.6.1.9
   2-oxoglutarate + L-phenylalanine <-> keto-phenylpyruvate + L-glutamate  (intracellular)
   Genes: tat or aatA or aatB

2. L-tyrosine:2-oxoglutarate aminotransferase, EC 2.6.1.1, 2.6.1.5, 2.6.1.57, 2.6.1.9
   2-oxoglutarate + L-tyrosine zwitterion <-> 3-(4-hydroxyphenyl)pyruvate + L-glutamate  (intracellular)
   Genes: tat or aatA or aatB

3. L-Tyrosine:oxygen oxidoreductase (deaminating), EC 1.4.3.2
   H(+) + H2O + dioxygen + L-tyrosine zwitterion <-> H(+) + NH4(+) + 3-(4-hydroxyphenyl)pyruvate + hydrogen peroxide  (intracellular)
   Genes: aatA or aatB or tat

4. L-tyrosine:pyruvate aminotransferase, EC 2.6.1.58
   pyruvate + L-tyrosine zwitterion <-> 3-(4-hydroxyphenyl)pyruvate + L-alanine zwitterion  (intracellular)
   Genes: aatA or aatB or tat

5. L-phenylalanine:pyruvate aminotransferase, EC 2.6.1.58
   pyruvate + L-phenylalanine <-> keto-phenylpyruvate + L-alanine zwitterion  (intracellular)
   Genes: aatA or aatB or tat

6. L-phenylalanine:NAD+ oxidoreductase (deaminating), EC 1.4.1.20, 1.4.1.9
   H2O + NAD(+) + L-phenylalanine <-> H(+) + NADH(2-) + NH4(+) + keto-phenylpyruvate  (intracellular)
   Genes: aatA or aatB or tat

7. L-Phenylalanine:oxygen oxidoreductase (deaminating), EC 1.4.3.2
   H2O + dioxygen + L-phenylalanine <-> NH4(+) + keto-phenylpyruvate + hydrogen peroxide  (intracellular)
   Genes: aatA or aatB or tat

8. L-Phenylalanine,tetrahydrobiopterin:oxygen oxidoreductase (4-hydroxylating), EC 1.14.16.1
   5,6,7,8-tetrahydrobiopterin + dioxygen + L-phenylalanine <-> H2O + D-erythro-7,8-dihydrobiopterin + L-tyrosine zwitterion  (intracellular)
   Genes: pah

Subsystem: Phenylalanine, tyrosine and tryptophan biosynthesis